# Ptpra
Organism: Rattus norvegicus (translated from human by orthology)
Modification: phosphorylation
Evidence: text mining, prediction, high-throughput screens or automatic expansion of pathway diagrams; not curated as such by hand; the effect may be indirect

Proteins and sites reported downstream:
Insr: Tyr1000 [NCI-PID; PMID 1321126, 1599438, 8244979]
Src: Tyr419 [NCI-PID, REACH; PMID 10228160, 11238661, 16227616, 28656243]